Organism: Kalanchoe laxiflora
Source: KlaxifloraCyc enzyme list, placed on PMN pathways by enzyme name (computationally predicted pathway/genome database)

Reaction steps:
1. H+ + pyruvate + D-glyceraldehyde 3-phosphate => 1-deoxy-D-xylulose 5-phosphate + CO2 (EC 2.2.1.7)
   enzyme: 1-deoxy-D-xylulose-5-phosphate synthase, encoded by Kalax.0162s0037, Kalax.0169s0019, Kalax.0685s0010, Kalax.0233s0058, Kalax.0378s0017, Kalax.0030s0017
2. 1-deoxy-D-xylulose 5-phosphate + NADPH + H+ => 2-C-methyl-D-erythritol 4-phosphate + NADP+ (EC 1.1.1.267)
   enzyme: 1-deoxy-D-xylulose 5-phosphate reductoisomerase, encoded by Kalax.0056s0048, Kalax.0196s0064, Kalax.0072s0058, Kalax.0514s0016
3. H+ + 2-C-methyl-D-erythritol 4-phosphate + CTP => 4-(cytidine 5'-diphospho)-2-C-methyl-D-erythritol + diphosphate (EC 2.7.7.60)
   enzyme: 2-C-methyl-D-erythritol 4-phosphate cytidylyltransferase, encoded by Kalax.0896s0008
4. 4-(cytidine 5'-diphospho)-2-C-methyl-D-erythritol + ATP => H+ + 2-phospho-4-(cytidine 5'-diphospho)-2-C-methyl-D-erythritol + ADP (EC 2.7.1.148)
   enzyme: 4-(cytidine 5'-diphospho)-2-C-methyl-D-erythritol kinase, encoded by Kalax.0298s0025, Kalax.0205s0039
5. 2-phospho-4-(cytidine 5'-diphospho)-2-C-methyl-D-erythritol => 2-C-methyl-D-erythritol-2,4-cyclodiphosphate + CMP (EC 4.6.1.12)
   enzyme: 2-C-methyl-D-erythritol 2,4-cyclodiphosphate synthase, encoded by Kalax.0843s0003, Kalax.0057s0132
6. 2-C-methyl-D-erythritol-2,4-cyclodiphosphate + 2 reduced ferredoxin [iron-sulfur] cluster + H+ => (E)-4-hydroxy-3-methylbut-2-en-1-yl diphosphate + 2 oxidized ferredoxin [iron-sulfur] cluster + H2O (EC 1.17.7.1)
   enzyme: 4-hydroxy-3-methylbut-2-en-1-yl diphosphate synthase, encoded by Kalax.0137s0073, Kalax.0269s0028, Kalax.0109s0020, Kalax.0408s0015
7. (E)-4-hydroxy-3-methylbut-2-en-1-yl diphosphate + 2 reduced ferredoxin [iron-sulfur] cluster + 2 H+ => 3-methylbut-3-en-1-yl diphosphate + 2 oxidized ferredoxin [iron-sulfur] cluster + H2O (EC 1.17.7.4)
   enzyme: isopentenyl-diphosphate:NAD(P)+ oxidoreductase, encoded by Kalax.0060s0012, Kalax.0252s0030, Kalax.0825s0008, Kalax.1750s0001
8. 3-methylbut-3-en-1-yl diphosphate <=> prenyl diphosphate (EC 5.3.3.2)
   enzyme: isopentenyl-diphosphate Delta-isomerase, encoded by Kalax.0100s0019, Kalax.0666s0016, Kalax.0203s0032, Kalax.0644s0023, Kalax.0762s0004, Kalax.0396s0014
9. (E)-4-hydroxy-3-methylbut-2-en-1-yl diphosphate + 2 reduced ferredoxin [iron-sulfur] cluster + 2 H+ => prenyl diphosphate + 2 oxidized ferredoxin [iron-sulfur] cluster + H2O (EC 1.17.7.4)
   enzyme: dimethylallyl-diphosphate:NAD(P)+ oxidoreductase, encoded by Kalax.0060s0012, Kalax.0252s0030, Kalax.0825s0008, Kalax.1750s0001
   follows step 6

Genes (29): Kalax.0162s0037, Kalax.0169s0019, Kalax.0685s0010, Kalax.0233s0058, Kalax.0378s0017, Kalax.0030s0017, Kalax.0056s0048, Kalax.0196s0064, Kalax.0072s0058, Kalax.0514s0016, Kalax.0896s0008, Kalax.0298s0025, Kalax.0205s0039, Kalax.0843s0003, Kalax.0057s0132, Kalax.0137s0073, Kalax.0269s0028, Kalax.0109s0020, Kalax.0408s0015, Kalax.0060s0012, Kalax.0252s0030, Kalax.0825s0008, Kalax.1750s0001, Kalax.0100s0019, Kalax.0666s0016, Kalax.0203s0032, Kalax.0644s0023, Kalax.0762s0004, Kalax.0396s0014

Pathway name: methylerythritol phosphate pathway II

Identifier: PWY-7560
Synonyms: nonmevalonate isopentenyl diphosphate biosynthesis; methylerythritol phosphate degradation; MEP degradation; deoxyxylulose phosphate pathway; DOXP pathway; Rohmer pathway; isopentenyl diphosphate biosynthesis -- mevalonate-independent; nonmevalonate isoprenoid pathway; MEP pathway
Pathway class: Methylerythritol Phosphate Pathways
Linked pathways: pyruvate -> Glycolysis; D-glyceraldehyde 3-phosphate -> Glycolysis; 3-methylbut-3-en-1-yl diphosphate -> geranyl diphosphate biosynthesis -> Polyprenyl Biosynthesis
Evidence in the reference record: computational

Summary (from the reference record of this pathway):
General Background The biosynthesis of isopentenyl diphosphate (IPP) can occur via two distinct routes: the mevalonate pathway I (MVA pathway) and the methylerythritol phosphate pathway I (MEP pathway, this pathway) [PMID 11078528]. In the former, IPP is synthesized from the condensation of three acetyl-CoA molecules; in the MEP pathway IPP is synthesized via the condensation of pyruvate and D-glyceraldehyde 3-phosphate. For many years, the MVA pathway was considered to be the sole source of IPP in all living organisms. However, several inconsistencies led to the discovery of the MEP pathway in bacteria and plants. In plants the MVA pathway is located in the cytosol whilst the MEP pathway is found in plastids. The MEP pathway is present in most eubacteria, unicellular green algae, the chloroplasts of phototrophic organisms and some unicellular eukaryotes related to photosynthetic phyla, such as the Plasmodium parasites [PMID 15473867]. About This Pathway Isopentenyl diphosphate (IPP) and its isomer dimethylallyl diphosphate (DMAPP) are the fundamental units in isoprenoid biosynthesis. Both are produced from D-glyceraldehyde 3-phosphate and pyruvate via this pathway. D-glyceraldehyde-3-phosphate and pyruvate are initially combined to yield 1-deoxy-D-xylulose 5-phosphate (DOXP). DOXP is then rearranged and reduced to generate the pathway's namesake compound, 2-C-methyl-D-erythritol 4-phosphate (MEP). Interestingly, two rather different enzymes, that share no sequence homology, are able to catalyze this reaction - the DXR enzymes, and the DRL (DXR-like) enzymes [PMID 20660776]. In the third reaction MEP is converted into 4-(cytidine 5'-diphospho)-2-C-methyl-D-erythritol, which is subsequently phosphorylated at the 2 position hydroxy group, yielding 2-phospho-4-(cytidine 5'-diphospho)-2-C-methyl-D-erythritol. This product is then converted into 2-C-methyl-D-erythritol-2,4-cyclodiphosphate. Subsequently, it is reduced to generate 1-hydroxy-2-methyl-2-(E)-butenyl 4-diphosphate [PMID 12198182]. This diphosphate compound is converted by a single enzyme into a 5-6:1 ratio of IPP and DMAPP in the final step. In Escherichia coli this ratio is subsequently adjusted to 3:7 by isopentenyl diphosphate isomerase. IPP and DMAPP serve as the basic building blocks of polyisoprenoid biosynthesis. The difference between this pathway variant and the bacterial variant described in methylerythritol phosphate pathway I is the conversion of 1-hydroxy-2-methyl-2-(E)-butenyl 4-diphosphate to 2-C-methyl-D-erythritol-2,4-cyclodiphosphate. In this variant, that enzyme utilizes ferredoxin as the electron donor (EC 1.17.7.1, (E)-4-hydroxy-3-methylbut-2-enyl-diphosphate synthase (ferredoxin)), while in the other variant the enzyme utilizes flavodoxin (EC-1.17.7.b). This pathway, which is not present in humans, is involved in production of phosphate-containing antigens recognized by γ-δ T lymphocytes [PMID 11675382].
